LPS lipid A biosynthesis in Prauserella shujinwangii

Class: Bacterial outer membrane biogenesis. Proteins placed by automatic annotation (unreviewed entries).

Member: glucosamine-1-phosphate N-acetyltransferase (EC 2.3.1.157); UDP-N-acetylglucosamine diphosphorylase (EC 2.7.7.23). Genes: glmU (B0I33_10283, A0A2T0M066)
  alpha-D-glucosamine 1-phosphate + acetyl-CoA = N-acetyl-alpha-D-glucosamine 1-phosphate + CoA + H(+) [RHEA:13725]
  N-acetyl-alpha-D-glucosamine 1-phosphate + UTP + H(+) = UDP-N-acetyl-alpha-D-glucosamine + diphosphate [RHEA:13509]
